Pinobanksin biosynthesis

Organism: Cucumis melo
Source: Plant Reactome R-CML-1119513; GO: flavonoid biosynthetic process (GO:0009813)

Inferred computationally, by protein orthology, from the curated rice pathway; names of forms and residue numbers follow that pathway's proteins.

Parent pathway: Secondary metabolism

Steps:

Step 1. malonyl-CoA+(E)-cinnamoyl-CoA->pinocembrin chalcone+coenzyme A+CO2
Inputs: 3 Mal-CoA + (E)-cinnamoyl-CoA
Outputs: pinocembrin chalcone + 3 CO2 + 4 CoA-SH
Compartment: cytosol
Catalyst: LOC103491706, acyltransferase activity (EC 2.3)
Where:
  Mal-CoA = malonyl-CoA(5-)
  CoA-SH = coenzyme A(4-)

Genes (1): LOC103491706